A KEGG organism pathway
Organism: Prauserella marina (Prokaryotes > Bacteria > Actinomycetota > Prauserella)
Genes are placed on KEGG's reference pathway by orthology. The organism may not use every step.

Genes
BAY61_07930: hypothetical protein [K02342; EC 2.7.7.7]
BAY61_07380: DNA polymerase III subunit alpha [K02337; EC 2.7.7.7]
BAY61_29465: DNA polymerase III subunit gamma/tau [K02343; EC 2.7.7.7]
BAY61_29020: DNA polymerase III subunit delta' [K02341; EC 2.7.7.7]
BAY61_08930: DNA polymerase III subunit delta [K02340; EC 2.7.7.7]
BAY61_00010: DNA polymerase III subunit beta [K02338; EC 2.7.7.7]
BAY61_31480: replicative DNA helicase [K02314; EC 5.6.2.3]
BAY61_09620: DNA primase [K02316; EC 2.7.7.101]
BAY61_08485: single-stranded DNA-binding protein [K03111]
BAY61_31465: single-stranded DNA-binding protein [K03111]
BAY61_32345: single-stranded DNA-binding protein [K03111]
BAY61_21450: ribonuclease HI [K03469; EC 3.1.26.4]
BAY61_04460: bifunctional RNase H/acid phosphatase [K22316; EC 3.1.26.4, 3.1.3.73]
BAY61_07005: ribonuclease HII [K03470; EC 3.1.26.4]
BAY61_21675: DNA polymerase I [K02335; EC 2.7.7.7]
BAY61_06250: DNA ligase (NAD(+)) LigA [K01972; EC 6.5.1.2]

Name of this pathway: DNA replication - Prauserella marina
KEGG pathway pmad03030
Class: Genetic Information Processing > Replication and repair
